Organism: Christiangramia sabulilitoris. Proteins placed by automatic annotation (unreviewed entries).

Sub-pathway: (S)-malate from isocitrate
Step 2 of 2: malate synthase (EC 2.3.3.9). Genes: aceB (FGM01_08875, A0A550I3E5)
  glyoxylate + acetyl-CoA + H2O = (S)-malate + CoA + H(+) [RHEA:18181]

Pathway: glyoxylate cycle (carbohydrate metabolism) in Christiangramia sabulilitoris.
